L-valine degradation in Brevundimonas naejangsanensis

Class: Amino-acid degradation. Proteins placed by automatic annotation (unreviewed entries).

Member: 3-hydroxyisobutyrate dehydrogenase (EC 1.1.1.31). Genes: DA69_05460 (A0A172Y4T8), mmsB (D8I30_13315, A0A494RM98)
  3-hydroxy-2-methylpropanoate + NAD(+) = 2-methyl-3-oxopropanoate + NADH + H(+) [RHEA:17681]
